UDP-alpha-D-glucuronate biosynthesis in Flavobacterium weaverense

Class: Nucleotide-sugar biosynthesis. Proteins placed by automatic annotation (unreviewed entries).

Sub-pathway: UDP-alpha-D-glucuronate from UDP-alpha-D-glucose
Step 1 of 1: UDP-glucose 6-dehydrogenase (EC 1.1.1.22). Genes: BC961_2157 (A0A3L9ZRD0)
  UDP-alpha-D-glucose + 2 NAD(+) + H2O = UDP-alpha-D-glucuronate + 2 NADH + 3 H(+) [RHEA:23596]
